One subsystem of AGORA2 Lachnospiraceae nov ERR2221183, a genome-scale metabolic model of Lachnospiraceae nov ERR2221183, version 2.01: 9 reactions and 10 genes.
Reactions are grouped by the subsystem they have in other AGORA2 strains.

reaction | equation | compartment | EC | gene rule | PMID
Acetyl Coenzyme A C-Acetyltransferase | 2 Acetyl-CoA <=> Acetoacetyl-CoA + Coenzyme A | cytoplasm | 2.3.1.9 | ERR2221183.contigs.RAST.CDS.1021 or ERR2221183.contigs.RAST.CDS.775 or ERR2221183.contigs.RAST.CDS.5378 or ERR2221183.contigs.RAST.CDS.1021 or ERR2221183.contigs.RAST.CDS.775 or ERR2221183.contigs.RAST.CDS.5378 | -
anthranilate synthase | chorismate + L-glutamine => anthranilate + L-glutamate + proton + Pyruvate | cytoplasm | 4.1.3.27 | ERR2221183.contigs.RAST.CDS.3016 and ERR2221183.contigs.RAST.CDS.3017 | -
anthranilate phosphoribosyltransferase | anthranilate + 5-Phospho-alpha-D-ribose 1-diphosphate => Diphosphate + N-(5-Phospho-D-ribosyl)anthranilate | cytoplasm | 2.4.2.18 | ERR2221183.contigs.RAST.CDS.3018 | -
phosphoribosylanthranilate isomerase | N-(5-Phospho-D-ribosyl)anthranilate <=> 1-(2-Carboxyphenylamino)-1-deoxy-D-ribulose 5-phosphate | cytoplasm | 5.3.1.24 | ERR2221183.contigs.RAST.CDS.3020 | -
indole-3-glycerol-phosphate synthase | 1-(2-Carboxyphenylamino)-1-deoxy-D-ribulose 5-phosphate + proton => C-(3-Indolyl)-glycerol 3-phosphate + Carbon dioxide + Water | cytoplasm | 4.1.1.48 | ERR2221183.contigs.RAST.CDS.3019 | -
tryptophan synthase (indoleglycerol phosphate) | C-(3-Indolyl)-glycerol 3-phosphate + L-serine => Glyceraldehyde 3-phosphate + Water + L-tryptophan | cytoplasm | 4.2.1.20 | ERR2221183.contigs.RAST.CDS.3022 and ERR2221183.contigs.RAST.CDS.3021 | -
(1S,2R)-1-C-(indol-3-yl)glycerol 3-phosphate | C-(3-Indolyl)-glycerol 3-phosphate <=> Glyceraldehyde 3-phosphate + Indole | cytoplasm | 4.2.1.20 | ERR2221183.contigs.RAST.CDS.3021 and ERR2221183.contigs.RAST.CDS.3022 | -
tryptophan synthase (indole) | Indole + L-serine => Water + L-tryptophan | cytoplasm | 4.2.1.122, 4.2.1.20 | ERR2221183.contigs.RAST.CDS.3022 and ERR2221183.contigs.RAST.CDS.3021 | -
anthranilate synthase 2 | chorismate + Ammonium => anthranilate + Water + proton + Pyruvate | cytoplasm | 4.1.3.27 | ERR2221183.contigs.RAST.CDS.3016 and ERR2221183.contigs.RAST.CDS.3017 | -

Genes: ERR2221183.contigs.RAST.CDS.1021, ERR2221183.contigs.RAST.CDS.775, ERR2221183.contigs.RAST.CDS.5378, ERR2221183.contigs.RAST.CDS.3018, ERR2221183.contigs.RAST.CDS.3016, ERR2221183.contigs.RAST.CDS.3017, ERR2221183.contigs.RAST.CDS.3019, ERR2221183.contigs.RAST.CDS.3020, ERR2221183.contigs.RAST.CDS.3022, ERR2221183.contigs.RAST.CDS.3021

Subsystem: Tryptophan metabolism